# robo2
Organism: Danio rerio

Ligands in cell-cell communication lists:
robo1: listed by ConnectomeDB2025; inferred from the human pair; PMID 12504588
robo2: listed by ConnectomeDB2025; inferred from the human pair; PMID 12504588
slit1a: listed by ConnectomeDB2025; inferred from the human pair; PMID 30547091
slit2: listed by ConnectomeDB2025; inferred from the human pair; PMID 29317497
slit3: listed by ConnectomeDB2025; inferred from the human pair; PMID 29504949